# DNA damage response > nonhomologous end-joining (NHEJ) repair > DNA ligase (LIG6)

Organism: Oryza alta
Source: MapMan bin assignment (PLAZA 5.0)

Genes assigned to this bin (2):
- GWHGAZTO004433
- GWHGAZTO056779

Identifier: 14.4.5
Parent bin: DNA damage response > nonhomologous end-joining (NHEJ) repair
